EMBL GEMs Tetrasphaera elongata Lp2: Arginine and proline metabolism
Organism: Tetrasphaera elongata Lp2
36 reactions and 31 genes.
The model file names no subsystems; reactions are grouped by the subsystem or pathway that their identifiers have in BiGG, VMH, KEGG or MetaCyc, so a group may be only a fragment of its pathway.

reaction | equation | compartment | EC | gene rule | PMID
ACODA: Acetylornithine deacetylase | N2-Acetyl-L-ornithine + H2O → Acetate + Ornithine | cytosol | 3.5.1.16 | WP_010849867.1 | -
OCBT: Ornithine carbamoyltransferase | Carbamoyl phosphate + Ornithine ⇌ L-Citrulline + H+ + Phosphate | cytosol | 2.1.3.3 | WP_010851442.1 | -
ARGSS: Argininosuccinate synthase | L-Aspartate + ATP + L-Citrulline → AMP + N(omega)-(L-Arginino)succinate + H+ + Diphosphate | cytosol | 6.3.4.5 | WP_010849098.1 | -
ARGSL: Argininosuccinate lyase | N(omega)-(L-Arginino)succinate ⇌ L-Arginine + Fumarate | cytosol | 4.3.2.1 | WP_010849098.1 or WP_010851440.1 | -
ARGDC: Arginine decarboxylase | L-Arginine + H+ → Agmatine + CO2 | cytosol | 4.1.1.19 | - | -
AGMT: Agmatinase | Agmatine + H2O → Putrescine + Urea | cytosol | 3.5.3.11 | WP_010851058.1 or WP_010851903.1 | -
PTRCTA: Putrescine Transaminase | 2-Oxoglutarate + Putrescine → 4-Aminobutanal + L-Glutamate | cytosol | 2.6.1.82 | - | -
ABUTD: Aminobutyraldehyde dehydrogenase | 4-Aminobutanal + H2O + NAD+ → 4-Aminobutanoate + 2 H+ + NADH | cytosol | 1.2.1.3 | WP_010851064.1 or WP_010851700.1 | -
ABTA: 4-aminobutyrate transaminase | 4-Aminobutanoate + 2-Oxoglutarate → L-Glutamate + Succinic semialdehyde | cytosol | 2.6.1.19 | WP_010849327.1 or WP_010851057.1 | -
ACGS: N-acetylglutamate synthase | Acetyl-CoA + L-Glutamate → N-Acetyl-L-glutamate + CoA + H+ | cytosol | 2.3.1.1 | WP_010849903.1 or WP_010851241.1 or WP_010851446.1 | -
ACGK: Acetylglutamate kinase | N-Acetyl-L-glutamate + ATP → N-Acetyl-L-glutamyl 5-phosphate + ADP | cytosol | 2.7.2.8 | WP_010851445.1 | -
AGPR: N-acetyl-g-glutamyl-phosphate reductase | N-Acetyl-L-glutamate 5-semialdehyde + NADP+ + Phosphate ⇌ N-Acetyl-L-glutamyl 5-phosphate + H+ + NADPH | cytosol | 1.2.1.38 | WP_010851448.1 | -
ACOTA: Acetylornithine transaminase | N2-Acetyl-L-ornithine + 2-Oxoglutarate ⇌ N-Acetyl-L-glutamate 5-semialdehyde + L-Glutamate | cytosol | 2.6.1.11 | WP_010849079.1 | -
NACODA: N-acetylornithine deacetylase | N-Acetyl-L-glutamate 5-semialdehyde + H2O → Acetate + L-Glutamate 5-semialdehyde | cytosol | - | WP_010849867.1 | -
G5SADs: L-glutamate 5-semialdehyde dehydratase (spontaneous) | L-Glutamate 5-semialdehyde → 1-Pyrroline-5-carboxylate + H+ + H2O | cytosol | - | none (spontaneous) | -
P5CD: 1-pyrroline-5-carboxylate dehydrogenase | 1-Pyrroline-5-carboxylate + 2 H2O + NAD+ → L-Glutamate + H+ + NADH | cytosol | 1.5.1.12 | WP_010849967.1 | -
GLU5K: Glutamate 5-kinase | ATP + L-Glutamate → ADP + L-Glutamate 5-phosphate | cytosol | 2.7.2.11 | WP_010849663.1 | -
G5SD: Glutamate-5-semialdehyde dehydrogenase | L-Glutamate 5-phosphate + H+ + NADPH → L-Glutamate 5-semialdehyde + NADP+ + Phosphate | cytosol | 1.2.1.41 | WP_010849661.1 | -
G5SD2: Glutamate 5 semialdehyde dehydrogenase | L-Glutamate 5-phosphate + H+ + NADH → L-Glutamate 5-semialdehyde + NAD+ + Phosphate | cytosol | 1.2.1.41 | WP_010849661.1 | -
UNK3: 2-keto-4-methylthiobutyrate transamination | L-Glutamate + 2-keto-4-methylthiobutyrate → 2-Oxoglutarate + L-Methionine | cytosol | 2.6.1.5, 2.6.1.57 | - | -
ORNTA: Ornithine transaminase | 2-Oxoglutarate + Ornithine → L-Glutamate + L-Glutamate 5-semialdehyde | cytosol | 2.6.1.13 | WP_010849571.1 | -
P5CR: Pyrroline-5-carboxylate reductase | 1-Pyrroline-5-carboxylate + 2 H+ + NADPH → NADP+ + L-Proline | cytosol | 1.5.1.2 | WP_010851721.1 | -
PROD2: Proline dehydrogenase | FAD + L-Proline → 1-Pyrroline-5-carboxylate + FADH2 + H+ | cytosol | 1.5.99.8 | WP_040753597.1 | -
P5CRx: Pyrroline-5-carboxylate reductase(nadh) | 1-Pyrroline-5-carboxylate + 2 H+ + NADH → NAD+ + L-Proline | cytosol | 1.5.99.8 | WP_010851721.1 | -
SSALx: Succinate-semialdehyde dehydrogenase (NAD) | H2O + NAD+ + Succinic semialdehyde → 2 H+ + NADH + Succinate | cytosol | 1.2.1.24 | WP_010851056.1 | -
SSALy: Succinate-semialdehyde dehydrogenase (NADP) | H2O + NADP+ + Succinic semialdehyde → 2 H+ + NADPH + Succinate | cytosol | 1.2.1.79 | WP_010851056.1 or WP_010851857.1 | -
SPMS: Spermidine synthase | S-Adenosylmethioninamine + Putrescine → 5-Methylthioadenosine + H+ + Spermidine | cytosol | 2.5.1.16 | - | -
MTAP: 5  methylthioadenosine phosphorylase | 5-Methylthioadenosine + Phosphate → Adenine + 5-Methylthio-5-deoxy-D-ribose 1-phosphate | cytosol | 2.4.2.28 | WP_010849540.1 | -
MTRI: 5-methylthioribose-1-phosphate isomerase | 5-Methylthio-5-deoxy-D-ribose 1-phosphate ⇌ 5-Methylthio-5-deoxy-D-ribulose 1-phosphate | cytosol | 5.3.1.23 | WP_010849619.1 | -
MDRPD: 5-Methylthio-5-deoxy-D-ribulose 1-phosphate dehydratase | 5-Methylthio-5-deoxy-D-ribulose 1-phosphate → H2O + 2,3-diketo-5-methylthio-1-phosphopentane | cytosol | 4.2.1.109 | - | -
DKMPPD3: 2,3-diketo-5-methylthio-1-phosphopentane degradation reaction | 3 H2O + 2 NAD+ + 2,3-diketo-5-methylthio-1-phosphopentane → Formate + 4 H+ + 2 NADH + Phosphate + 2-keto-4-methylthiobutyrate | cytosol | - | - | -
ORNCD: Ornithine cyclodeaminase | Ornithine → Ammonium + L-Proline | cytosol | 4.3.1.12 | WP_010850682.1 | -
ORNDC: Ornithine Decarboxylase | H+ + Ornithine → CO2 + Putrescine | cytosol | 4.1.1.17 | WP_010850906.1 | -
ADMDC: Adenosylmethionine decarboxylase | S-Adenosyl-L-methionine + H+ → S-Adenosylmethioninamine + CO2 | cytosol | 4.1.1.50 | - | -
AMPTASEPG: Aminopeptidase (pro-gly) | H2O + L-Prolinylglycine → Glycine + L-Proline | cytosol | - | WP_010849546.1 | -
CBPS: Carbamoyl-phosphate synthase (glutamine-hydrolysing) | 2 ATP + L-Glutamine + H2O + Bicarbonate → 2 ADP + Carbamoyl phosphate + L-Glutamate + 2 H+ + Phosphate | cytosol | 6.3.5.5 | WP_010851342.1 or WP_010851343.1 | -

Genes: WP_010849327.1, WP_010851057.1, WP_010851064.1, WP_010851700.1, WP_010851445.1, WP_010849903.1, WP_010851241.1, WP_010851446.1, WP_010849867.1, WP_010849079.1, WP_010851058.1, WP_010851903.1, WP_010851448.1, WP_010849546.1, WP_010849098.1, WP_010851440.1, WP_010851342.1, WP_010851343.1, WP_010849661.1, WP_010849663.1, WP_010849540.1, WP_010849619.1, WP_010851442.1, WP_010850682.1, WP_010850906.1, WP_010849571.1, WP_010849967.1, WP_010851721.1, WP_040753597.1, WP_010851056.1, WP_010851857.1